A pathway in Sus scrofa.

How the pathway is wired (the order is not curated; it follows the arrows of the diagram):
1. IWP-2 -| MBOAT1
2. MBOAT1 -> WNT1 (dashed line)
3. WNT1 -> WNT1
4. WNT1 binds LRP:FZD1 complex
5. V3Nter; WNT antibodies (FZD8, DKK3, SFRP4, FZD7) -| WNT1
6. FZD antibodies -| LRP:FZD1 complex
7. DVL PDZ domains (NSC668036) -| DVL2
8. DVL2 -> GSK3B:CK1E:APC:CSNK1A1:CTNNB1:TNKS:AXIN1 {Ub} complex
9. XAV939 -| TNKS
10. Pyrvinium -> CSNK1A1
11. IC261 -| CK1E
12. CTNNB1 => degradation
13. (iCRT14, PRK222-815, PRK118-744, NC043, iCRT5, CGP049090, Retinoids, Glucocorticoids, PRK118-310, 1a,25-(OH)2D3, ICG-001, PRK115-584, iCRT3) -| LEF1:TCF4:CTNNB1 complex
14. LEF1:TCF4:CTNNB1 complex drives transcription or translation of Gene transcription [nucleus]

Members (17): FZD8, LEF1, DKK3, SFRP4, FZD7, DVL2, LRP, MBOAT1, FZD1, GSK3B, WNT1, APC, TCF4, CSNK1A1, CTNNB1, TNKS, AXIN1

Compounds: iCRT14, NSC668036, PRK222-815, PRK118-744, IWP-2, NC043, iCRT5, CGP049090, Retinoids, XAV939, Pyrvinium, Glucocorticoids, PRK118-310, 1a,25-(OH)2D3, ICG-001, PRK115-584, iCRT3, IC261

This is the pathway: Regulation of Wnt / B-catenin signaling by small molecule compounds
Organism: Sus scrofa. WikiPathways WP3664.
This pathway was inferred from Homo sapiens pathway WP3664.gpml (WP3664_r139127) with a 95.0% conversion rate.
Classified as: gastrointestinal carcinoma; altered Wnt signaling pathway; growth factor signaling pathway

The Wnt/B-catenin pathway begins with Wnt family activation by MBOAT that allows Wnt proteins to translocate out of a cell and bind to FZD and LRP to form a complex. This complex stimulates B-catenin to bind to the TF/LEF complex to regulate gene expression in the cell. Regulation of this pathway takes place at different levels. The Wnt signaling can be inhibited by DKK3, FZD7, SFRP4, FZD8, V3Nter, and Wnt antibodies or FZD antibodies that inhibit FZD and do not allow formation of FZD/LRP/Wnt complex. Another level of regulation is the destruction complex (TNKS/AXIN/GSK3B/APC/CK1a/CK1e) that is regulated by XAV939, DVL, IC261, and Pyrvinium to catalyze the breakdown of B-catenin, inhibiting its binding to the TCF/LEF complex. Several substances including retinoids, glucocorticoids, and ICG-001 inhibit the TCF/LEF complex to stop Wnt/B-catenin signaling pathways from promoting gene transcription. This pathway is based on figure 4 from White et al.


Proteins on this pathway have targeted assays available via the CPTAC Assay Portal.

Notes on components:
- PRK222-815: Identifier Not Found
- PRK118-744: Identifier Not Found
- LRP: LRP Not Specified
- PRK118-310: Identifier Not Found
- FZD1: FZD Not Specified
- PRK115-584: Identifier Not Found
- WNT1: Wnt Not Specified
References:
- White BD et al. (2012) Dysregulation of Wnt/β-catenin signaling in gastrointestinal cancers. Gastroenterology. PMID 22155636